Organism: Eutrema salsugineum
Source: PlantRegMap
Method: promoter motif matches that lie in conserved elements or pass the FunTFBS conservation filter

Targets with a functional binding site (FunTFBS) (132):
Thhalv10021475m.g, Thhalv10021029m.g, Thhalv10028423m.g, Thhalv10014130m.g, Thhalv10020306m.g, Thhalv10008125m.g, Thhalv10005967m.g, Thhalv10007003m.g, Thhalv10028623m.g, Thhalv10007051m.g, Thhalv10014325m.g, Thhalv10005770m.g, Thhalv10007328m.g, Thhalv10007796m.g, Thhalv10013407m.g, Thhalv10001624m.g, Thhalv10004786m.g, Thhalv10017921m.g, Thhalv10017150m.g, Thhalv10020466m.g, Thhalv10021052m.g, Thhalv10011000m.g, Thhalv10026514m.g, Thhalv10006912m.g, Thhalv10025634m.g,
Thhalv10020957m.g, Thhalv10016228m.g, Thhalv10009787m.g, Thhalv10028400m.g, Thhalv10016123m.g, Thhalv10000970m.g, Thhalv10016287m.g, Thhalv10027383m.g, Thhalv10011167m.g, Thhalv10018558m.g, Thhalv10013496m.g, Thhalv10028810m.g, Thhalv10028803m.g, Thhalv10011801m.g, Thhalv10008228m.g, Thhalv10028825m.g, Thhalv10012841m.g, Thhalv10016863m.g, Thhalv10008123m.g, Thhalv10015740m.g, Thhalv10014240m.g, Thhalv10006192m.g, Thhalv10007850m.g, Thhalv10012644m.g, Thhalv10023333m.g,
Thhalv10010719m.g, Thhalv10011438m.g, Thhalv10024697m.g, Thhalv10007356m.g, Thhalv10008985m.g, Thhalv10011279m.g, Thhalv10004314m.g, Thhalv10028560m.g, Thhalv10025775m.g, Thhalv10020891m.g, Thhalv10022028m.g, Thhalv10016685m.g, Thhalv10006472m.g, Thhalv10015075m.g, Thhalv10005773m.g, Thhalv10028698m.g, Thhalv10018000m.g, Thhalv10001402m.g, Thhalv10010506m.g, Thhalv10022190m.g, Thhalv10021630m.g, Thhalv10005829m.g, Thhalv10013745m.g, Thhalv10004635m.g, Thhalv10021410m.g,
Thhalv10015465m.g, Thhalv10021788m.g, Thhalv10020079m.g, Thhalv10018742m.g, Thhalv10013566m.g, Thhalv10007634m.g, Thhalv10011883m.g, Thhalv10009638m.g, Thhalv10001003m.g, Thhalv10004386m.g, Thhalv10015744m.g, Thhalv10007149m.g, Thhalv10024225m.g, Thhalv10017294m.g, Thhalv10022200m.g, Thhalv10011274m.g, Thhalv10017199m.g, Thhalv10016998m.g, Thhalv10022385m.g, Thhalv10012481m.g, Thhalv10020332m.g, Thhalv10004810m.g, Thhalv10000317m.g, Thhalv10021676m.g, Thhalv10024286m.g,
Thhalv10021938m.g, Thhalv10009696m.g, Thhalv10012854m.g, Thhalv10002383m.g, Thhalv10013267m.g, Thhalv10005798m.g, Thhalv10022813m.g, Thhalv10018036m.g, Thhalv10016417m.g, Thhalv10018656m.g, Thhalv10021990m.g, Thhalv10018813m.g, Thhalv10015060m.g, Thhalv10023558m.g, Thhalv10018835m.g, Thhalv10016002m.g, Thhalv10014602m.g, Thhalv10014353m.g, Thhalv10025630m.g, Thhalv10016387m.g, Thhalv10027037m.g, Thhalv10013996m.g, Thhalv10004637m.g, Thhalv10023481m.g, Thhalv10015159m.g,
Thhalv10026227m.g, Thhalv10013774m.g, Thhalv10025098m.g, Thhalv10004241m.g, Thhalv10008208m.g, Thhalv10016403m.g, Thhalv10012895m.g

Targets with a motif in a conserved element (227):
Thhalv10003752m.g, Thhalv10008761m.g, Thhalv10028434m.g, Thhalv10018809m.g, Thhalv10013153m.g, Thhalv10005291m.g, Thhalv10019012m.g, Thhalv10016645m.g, Thhalv10017151m.g, Thhalv10027401m.g, Thhalv10028789m.g, Thhalv10012306m.g, Thhalv10011821m.g, Thhalv10006190m.g, Thhalv10002385m.g, Thhalv10025979m.g, Thhalv10019600m.g, Thhalv10007242m.g, Thhalv10019004m.g, Thhalv10024714m.g, Thhalv10009284m.g, Thhalv10001426m.g, Thhalv10010636m.g, Thhalv10012967m.g, Thhalv10003628m.g,
Thhalv10020273m.g, Thhalv10011676m.g, Thhalv10026202m.g, Thhalv10005710m.g, Thhalv10015250m.g, Thhalv10002507m.g, Thhalv10028761m.g, Thhalv10004448m.g, Thhalv10025715m.g, Thhalv10018867m.g, Thhalv10006212m.g, Thhalv10011515m.g, Thhalv10022195m.g, Thhalv10010910m.g, Thhalv10020430m.g, Thhalv10014361m.g, Thhalv10019774m.g, Thhalv10007582m.g, Thhalv10018672m.g, Thhalv10016341m.g, Thhalv10021729m.g, Thhalv10015023m.g, Thhalv10010333m.g, Thhalv10021402m.g, Thhalv10001946m.g,
Thhalv10005051m.g, Thhalv10008122m.g, Thhalv10006280m.g, Thhalv10018318m.g, Thhalv10002460m.g, Thhalv10017113m.g, Thhalv10008349m.g, Thhalv10019263m.g, Thhalv10025554m.g, Thhalv10004743m.g, Thhalv10020153m.g, Thhalv10001523m.g, Thhalv10014539m.g, Thhalv10012041m.g, Thhalv10025944m.g, Thhalv10019634m.g, Thhalv10006085m.g, Thhalv10017775m.g, Thhalv10014546m.g, Thhalv10028992m.g, Thhalv10025556m.g, Thhalv10018840m.g, Thhalv10001498m.g, Thhalv10015681m.g, Thhalv10016164m.g,
Thhalv10016268m.g, Thhalv10014372m.g, Thhalv10028532m.g, Thhalv10001177m.g, Thhalv10013463m.g, Thhalv10014621m.g, Thhalv10024608m.g, Thhalv10027342m.g, Thhalv10004930m.g, Thhalv10008684m.g, Thhalv10007011m.g, Thhalv10010472m.g, Thhalv10014989m.g, Thhalv10005862m.g, Thhalv10021063m.g, Thhalv10000223m.g, Thhalv10018146m.g, Thhalv10019227m.g, Thhalv10005484m.g, Thhalv10008422m.g, Thhalv10024874m.g, Thhalv10025733m.g, Thhalv10014431m.g, Thhalv10010408m.g, Thhalv10021688m.g,
Thhalv10009065m.g, Thhalv10019953m.g, Thhalv10023583m.g, Thhalv10011831m.g, Thhalv10012480m.g, Thhalv10011583m.g, Thhalv10019441m.g, Thhalv10021199m.g, Thhalv10009826m.g, Thhalv10017572m.g, Thhalv10000118m.g, Thhalv10028714m.g, Thhalv10025559m.g, Thhalv10026152m.g, Thhalv10007875m.g, Thhalv10000134m.g, Thhalv10018403m.g, Thhalv10016651m.g, Thhalv10013215m.g, Thhalv10010245m.g, Thhalv10028730m.g, Thhalv10018450m.g, Thhalv10007458m.g, Thhalv10015302m.g, Thhalv10010945m.g,
Thhalv10000004m.g, Thhalv10009861m.g, Thhalv10018352m.g, Thhalv10008371m.g, Thhalv10019915m.g, Thhalv10012463m.g, Thhalv10015136m.g, Thhalv10001019m.g, Thhalv10018516m.g, Thhalv10018151m.g, Thhalv10009659m.g, Thhalv10018523m.g, Thhalv10006166m.g, Thhalv10023967m.g, Thhalv10022641m.g, Thhalv10024221m.g, Thhalv10007169m.g, Thhalv10006125m.g, Thhalv10018889m.g, Thhalv10026834m.g, Thhalv10021014m.g, Thhalv10026475m.g, Thhalv10012903m.g, Thhalv10023668m.g, Thhalv10026012m.g,
Thhalv10007178m.g, Thhalv10006169m.g, Thhalv10000043m.g, Thhalv10026380m.g, Thhalv10013349m.g, Thhalv10008493m.g, Thhalv10020164m.g, Thhalv10014568m.g, Thhalv10006088m.g, Thhalv10014276m.g, Thhalv10020993m.g, Thhalv10001914m.g, Thhalv10019352m.g, Thhalv10002565m.g, Thhalv10004312m.g, Thhalv10005906m.g, Thhalv10010821m.g, Thhalv10015166m.g, Thhalv10008458m.g, Thhalv10008278m.g, Thhalv10015611m.g, Thhalv10004568m.g, Thhalv10004123m.g, Thhalv10023593m.g, Thhalv10023545m.g,
Thhalv10004021m.g, Thhalv10004141m.g, Thhalv10005495m.g, Thhalv10016617m.g, Thhalv10019944m.g, Thhalv10024521m.g, Thhalv10021213m.g, Thhalv10013341m.g, Thhalv10006862m.g, Thhalv10016643m.g, Thhalv10004991m.g, Thhalv10008724m.g, Thhalv10018839m.g, Thhalv10020939m.g, Thhalv10016594m.g, Thhalv10020645m.g, Thhalv10003661m.g, Thhalv10008758m.g, Thhalv10008133m.g, Thhalv10018233m.g, Thhalv10010630m.g, Thhalv10012869m.g, Thhalv10011466m.g, Thhalv10027524m.g, Thhalv10005083m.g,
Thhalv10009308m.g, Thhalv10024414m.g, Thhalv10005726m.g, Thhalv10010032m.g, Thhalv10013021m.g, Thhalv10025761m.g, Thhalv10018625m.g, Thhalv10020648m.g, Thhalv10021456m.g, Thhalv10028875m.g, Thhalv10015364m.g, Thhalv10020718m.g, Thhalv10014410m.g, Thhalv10027618m.g, Thhalv10002572m.g, Thhalv10006194m.g, Thhalv10026347m.g, Thhalv10007822m.g, Thhalv10021545m.g, Thhalv10024346m.g, Thhalv10010773m.g, Thhalv10010762m.g, Thhalv10028249m.g, Thhalv10019148m.g, Thhalv10001248m.g,
Thhalv10012922m.g, Thhalv10002777m.g

Regulon: Thhalv10018888m.g targets
